IMP biosynthesis via de novo pathway in Ceratocystis fimbriata CBS 114723

Class: Purine metabolism. Proteins placed by automatic annotation (unreviewed entries).

Sub-pathway: 5-amino-1-(5-phospho-D-ribosyl)imidazole from N(2)-formyl-N(1)-(5-phospho-D-ribosyl)glycinamide
Step 1 of 2: phosphoribosylformylglycinamidine synthase (EC 6.3.5.3). Genes: purL (CFIMG_000800RA, A0A2C5X005)
  N(2)-formyl-N(1)-(5-phospho-beta-D-ribosyl)glycinamide + L-glutamine + ATP + H2O = 2-formamido-N(1)-(5-O-phospho-beta-D-ribosyl)acetamidine + L-glutamate + ADP + phosphate + H(+) [RHEA:17129]
Step 2 of 2: phosphoribosylformylglycinamidine cyclo-ligase (EC 6.3.3.1); phosphoribosylamine--glycine ligase (EC 6.3.4.13). Genes: ADE1_0 (CFIMG_007057RA, A0A2C5WTM5)
  2-formamido-N(1)-(5-O-phospho-beta-D-ribosyl)acetamidine + ATP = 5-amino-1-(5-phospho-beta-D-ribosyl)imidazole + ADP + phosphate + H(+) [RHEA:23032]
  5-phospho-beta-D-ribosylamine + glycine + ATP = N(1)-(5-phospho-beta-D-ribosyl)glycinamide + ADP + phosphate + H(+) [RHEA:17453]

Sub-pathway: 5-amino-1-(5-phospho-D-ribosyl)imidazole-4-carboxylate from 5-amino-1-(5-phospho-D-ribosyl)imidazole (carboxylase route)
Step 1 of 1: phosphoribosylaminoimidazole carboxylase (EC 4.1.1.21). Genes: ADE2 (CFIMG_004594RA, A0A2C5X739)
  5-amino-1-(5-phospho-D-ribosyl)imidazole-4-carboxylate + H(+) = 5-amino-1-(5-phospho-beta-D-ribosyl)imidazole + CO2 [RHEA:10792]

Sub-pathway: 5-amino-1-(5-phospho-D-ribosyl)imidazole-4-carboxamide from 5-amino-1-(5-phospho-D-ribosyl)imidazole-4-carboxylate
Step 2 of 2: adenylosuccinate lyase (EC 4.3.2.2). Genes: Adsl (CFIMG_003540RA, A0A2C5XBF5)
  N(6)-(1,2-dicarboxyethyl)-AMP = fumarate + AMP [RHEA:16853]
  (2S)-2-[5-amino-1-(5-phospho-beta-D-ribosyl)imidazole-4-carboxamido]succinate = 5-amino-1-(5-phospho-beta-D-ribosyl)imidazole-4-carboxamide + fumarate [RHEA:23920]

Sub-pathway: IMP from 5-formamido-1-(5-phospho-D-ribosyl)imidazole-4-carboxamide
Step 1 of 1: IMP cyclohydrolase (EC 3.5.4.10); phosphoribosylaminoimidazolecarboxamide formyltransferase (EC 2.1.2.3). Genes: ADE17 (CFIMG_002032RA, A0A2C5X621)
  IMP + H2O = 5-formamido-1-(5-phospho-D-ribosyl)imidazole-4-carboxamide [RHEA:18445]
  (6R)-10-formyltetrahydrofolate + 5-amino-1-(5-phospho-beta-D-ribosyl)imidazole-4-carboxamide = 5-formamido-1-(5-phospho-D-ribosyl)imidazole-4-carboxamide + (6S)-5,6,7,8-tetrahydrofolate [RHEA:22192]

Sub-pathway: N(1)-(5-phospho-D-ribosyl)glycinamide from 5-phospho-alpha-D-ribose 1-diphosphate
Step 1 of 2: amidophosphoribosyltransferase (EC 2.4.2.14). Genes: ADE4 (CFIMG_005041RA, A0A2C5WM53)
  5-phospho-beta-D-ribosylamine + L-glutamate + diphosphate = 5-phospho-alpha-D-ribose 1-diphosphate + L-glutamine + H2O [RHEA:14905]

Not placed at a step:
Other members. Genes: ADE1_1 (CFIMG_004503RA, A0A2C5WXB6)
